Ticagrelor Action (PW122430)

Organism: Homo sapiens
Category: Drug Action

Reactions among these elements
1. Clopidogrel + Oxygen + Water => 2-Oxoclopidogrel + Hydrogen peroxide; catalysed by Cytochrome P450 1A2 (CYP1A2), Cytochrome P450 2B6 (CYP2B6), Cytochrome P450 2C19 (CYP2C19)
2. 2-Oxoclopidogrel => Active Metabolite of Clopidogrel; catalysed by Cytochrome P450 2B6 (CYP2B6), Cytochrome P450 2C9 (CYP2C9), Cytochrome P450 2C19 (CYP2C19), Cytochrome P450 3A4 (CYP3A4), Cytochrome P450 3A5 (CYP3A5), Serum paraoxonase/arylesterase 1 (PON1)

Proteins
P2Y purinoceptor 12 (P2RY12, Q9H244); Adenylate cyclase type 10 (ADCY10, Q96PN6); Cytochrome P450 1A2 (CYP1A2, P05177); Cytochrome P450 2B6 (CYP2B6, P20813); Cytochrome P450 2C19 (CYP2C19, P33261); Cytochrome P450 2C9 (CYP2C9, P11712); Cytochrome P450 3A4 (CYP3A4, P08684); Cytochrome P450 3A5 (CYP3A5, P20815); Serum paraoxonase/arylesterase 1 (PON1, P27169)

Compounds and other labels in the diagram
2-Oxoclopidogrel; Activation; Active Metabolite of Clopidogrel; Adenosine diphosphate; Calcium; Clopidogrel; Hydrogen peroxide; Magnesium; Oxygen; Protein; Water

References
PMID 16476694, PMID 17980251, PMID 17243942, PMID 17313629, PMID 17827008, PMID 17980250